EMBL GEMs Altererythrobacter epoxidivorans CGMCC 1 7731: Transport, Inner Membrane
Organism: Altererythrobacter epoxidivorans CGMCC 1 7731
104 reactions and 20 genes.
The model file names no subsystems; reactions are grouped by the subsystem or pathway that their identifiers have in BiGG, VMH, KEGG or MetaCyc, so a group may be only a fragment of its pathway.

- 2-Acyl-sn-glycero-3-phosphoethanolamine (n-C12:0) [periplasm] → 2-Acyl-sn-glycero-3-phosphoethanolamine (n-C12:0) [cytosol]. 2-Acyl-sn-glycero-3-phosphoethanolamine (n-C12:0) transporter via facilitated diffusion (periplasm), no gene assigned.
- 2-Acyl-sn-glycero-3-phosphoethanolamine (n-C14:0) [periplasm] → 2-Acyl-sn-glycero-3-phosphoethanolamine (n-C14:0) [cytosol]. 2-Acyl-sn-glycero-3-phosphoethanolamine (n-C14:0) transporter via facilitated diffusion (periplasm), no gene assigned.
- 2-Acyl-sn-glycero-3-phosphoethanolamine (n-C14:1) [periplasm] → 2-Acyl-sn-glycero-3-phosphoethanolamine (n-C14:1) [cytosol]. 2-Acyl-sn-glycero-3-phosphoethanolamine (n-C14:1) transporter via facilitated diffusion (periplasm), no gene assigned.
- 2-Acyl-sn-glycero-3-phosphoethanolamine (n-C16:1) [periplasm] → 2-Acyl-sn-glycero-3-phosphoethanolamine (n-C16:1) [cytosol]. 2-Acyl-sn-glycero-3-phosphoethanolamine (n-C16:1) transporter via facilitated diffusion (periplasm), no gene assigned.
- 2-Acyl-sn-glycero-3-phosphoethanolamine (n-C18:0) [periplasm] → 2-Acyl-sn-glycero-3-phosphoethanolamine (n-C18:0) [cytosol]. 2-Acyl-sn-glycero-3-phosphoethanolamine (n-C18:0) transporter via facilitated diffusion (periplasm), no gene assigned.
- 2-Acyl-sn-glycero-3-phosphoethanolamine (n-C18:1) [periplasm] → 2-Acyl-sn-glycero-3-phosphoethanolamine (n-C18:1) [cytosol]. 2-Acyl-sn-glycero-3-phosphoethanolamine (n-C18:1) transporter via facilitated diffusion (periplasm), no gene assigned.
- 2-Acyl-sn-glycero-3-phosphoglycerol (n-C12:0) [periplasm] → 2-Acyl-sn-glycero-3-phosphoglycerol (n-C12:0) [cytosol]. 2-Acyl-sn-glycero-3-phosphoglycerol (n-C12:0) transporter via facilitated diffusion (periplasm), no gene assigned.
- 2-Acyl-sn-glycero-3-phosphoglycerol (n-C14:0) [periplasm] → 2-Acyl-sn-glycero-3-phosphoglycerol (n-C14:0) [cytosol]. 2-Acyl-sn-glycero-3-phosphoglycerol (n-C14:0) transporter via facilitated diffusion (periplasm), no gene assigned.
- 2-Acyl-sn-glycero-3-phosphoglycerol (n-C14:1) [periplasm] → 2-Acyl-sn-glycero-3-phosphoglycerol (n-C14:1) [cytosol]. 2-Acyl-sn-glycero-3-phosphoglycerol (n-C14:1) transporter via facilitated diffusion (periplasm), no gene assigned.
- 2-Acyl-sn-glycero-3-phosphoglycerol (n-C16:0) [periplasm] → 2-Acyl-sn-glycero-3-phosphoglycerol (n-C16:0) [cytosol]. 2-Acyl-sn-glycero-3-phosphoglycerol (n-C16:0) transporter via facilitated diffusion (periplasm), no gene assigned.
- 2-Acyl-sn-glycero-3-phosphoglycerol (n-C18:0) [periplasm] → 2-Acyl-sn-glycero-3-phosphoglycerol (n-C18:0) [cytosol]. 2-Acyl-sn-glycero-3-phosphoglycerol (n-C18:0) transporter via facilitated diffusion (periplasm), no gene assigned.
- 2-Acyl-sn-glycero-3-phosphoglycerol (n-C18:1) [periplasm] → 2-Acyl-sn-glycero-3-phosphoglycerol (n-C18:1) [cytosol]. 2-Acyl-sn-glycero-3-phosphoglycerol (n-C18:1) transporter via facilitated diffusion (periplasm), no gene assigned.
- H+ [periplasm] + 3-Methylbutanoic acid [periplasm] → H+ [cytosol] + 3-Methylbutanoic acid [cytosol]. H+/Isovalerate symport (periplasm), encoded by WP_061922371.1.
- Sodium [periplasm] + 3-Methylbutanoic acid [periplasm] → Sodium [cytosol] + 3-Methylbutanoic acid [cytosol]. Na+/Isovalerate symport (periplasm), encoded by WP_061922371.1.
- 5-Dehydro-D-gluconate [periplasm] + H+ [periplasm] ⇌ 5-Dehydro-D-gluconate [cytosol] + H+ [cytosol]. 5-Dehydro-D-gluconate transport via proton symport, reversible (periplasm), no gene assigned.
- Acetate [periplasm] + H+ [periplasm] ⇌ Acetate [cytosol] + H+ [cytosol]. Acetate reversible transport via proton symport (periplasm), encoded by WP_061922371.1.
- Acetate [periplasm] + Sodium [periplasm] ⇌ Acetate [cytosol] + Sodium [cytosol]. Na+/Acetate symport (periplasm), encoded by WP_061922371.1.
- Adenosine [periplasm] + H+ [periplasm] ⇌ Adenosine [cytosol] + H+ [cytosol]. Adenosine transport in via proton symport (periplasm), no gene assigned.
- Agmatine [cytosol] + L-Arginine [periplasm] ⇌ L-Arginine [cytosol] + Agmatine [periplasm]. Arginine/agmatine antiport (periplasm), encoded by WP_083440231.1.
- L-Aspartate [periplasm] + H+ [periplasm] → L-Aspartate [cytosol] + H+ [cytosol]. L-aspartate transport in via proton symport (periplasm), encoded by WP_061921689.1 or WP_061921889.1.
- H+ [periplasm] + Butanol [periplasm] ⇌ H+ [cytosol] + Butanol [cytosol]. Butanol transport via proton symport (periplasm), no gene assigned.
- Butyrate (n-C4:0) [periplasm] + H+ [periplasm] ⇌ Butyrate (n-C4:0) [cytosol] + H+ [cytosol]. Butyrate transport via proton symport, reversible (periplasm), encoded by WP_061922371.1.
- Butyrate (n-C4:0) [periplasm] + Sodium [periplasm] → Butyrate (n-C4:0) [cytosol] + Sodium [cytosol]. Butyrate transport via sodium symport (periplasm), encoded by WP_061922371.1.
- Catechol [periplasm] ⇌ Catechol [cytosol]. Catechol transport via diffusion   periplasm, no gene assigned.
- ATP [cytosol] + H2O [cytosol] + Cys-Gly [periplasm] → ADP [cytosol] + Cys-Gly [cytosol] + H+ [cytosol] + Phosphate [cytosol]. L-Cysteinylglycine (Cys-Gly) transport via ABC system (periplasm), no gene assigned.
- CO2 [periplasm] ⇌ CO2 [cytosol]. CO2 transporter via diffusion (periplasm), spontaneous (no gene).
- P-Cresol [cytosol] + H+ [periplasm] → H+ [cytosol] + P-Cresol [periplasm]. P-cresol transport out via proton antiport (periplasm), no gene assigned.
- ATP [cytosol] + H2O [cytosol] + L-Carnitine [periplasm] → ADP [cytosol] + L-Carnitine [cytosol] + H+ [cytosol] + Phosphate [cytosol]. L-carnitine transport via ABC system (periplasm), no gene assigned.
- L-Carnitine [periplasm] + H+ [periplasm] ⇌ L-Carnitine [cytosol] + H+ [cytosol]. L-carnitine outward transport (H+ antiport), encoded by WP_061923933.1.
- ATP [cytosol] + H2O [cytosol] + D-Carnitine [periplasm] → ADP [cytosol] + D-Carnitine [cytosol] + H+ [cytosol] + Phosphate [cytosol]. D-carnitine transport via ABC system (periplasm), no gene assigned.
- D-Carnitine [periplasm] + H+ [periplasm] ⇌ D-Carnitine [cytosol] + H+ [cytosol]. D-carnitine outward transport (H+ antiport), encoded by WP_061923933.1.
- D-Alanine [periplasm] + H+ [periplasm] → D-Alanine [cytosol] + H+ [cytosol]. D-alanine transport in via proton symport (periplasm), no gene assigned.
- H+ [periplasm] + D Arabinose [cytosol] → H+ [cytosol] + D Arabinose [periplasm]. D-arabinose transport via proton antiport (periplasm), encoded by WP_061922315.1.
- Ethanol [periplasm] ⇌ Ethanol [cytosol]. Ethanol reversible transport via diffusion (periplasm), spontaneous (no gene).
- ATP [cytosol] + CoA [cytosol] + H+ [periplasm] + Isobutyrate [periplasm] → AMP [cytosol] + H+ [cytosol] + Diphosphate [cytosol] + Isobutyryl-CoA [cytosol]. Fatty-acid--CoA ligase (isobutanoate transport via vectoral Co-A coupling), encoded by WP_061924307.1.
- ATP [cytosol] + CoA [cytosol] + Butyrate (n-C4:0) [periplasm] + H+ [periplasm] → AMP [cytosol] + Butanoyl-CoA [cytosol] + H+ [cytosol] + Diphosphate [cytosol]. Fatty-acid--CoA ligase (butanoate transport via vectoral Co-A coupling), encoded by WP_061924307.1.
- ATP [cytosol] + CoA [cytosol] + H+ [periplasm] + 3-Methylbutanoic acid [periplasm] → AMP [cytosol] + H+ [cytosol] + Diphosphate [cytosol] + Isovaleryl-CoA [cytosol]. Fatty-acid--CoA ligase (isovalerate transport via vectoral Co-A coupling), encoded by WP_061924307.1.
- GTP [cytosol] + H2O [cytosol] + Fe2+ [periplasm] → Fe2+ [cytosol] + GDP [cytosol] + H+ [cytosol] + Phosphate [cytosol]. Iron (II) transport via ABC system (GTP) (periplasm), encoded by WP_061923785.1.
- GTP [cytosol] + H2O [cytosol] + Fe3+ [periplasm] → Fe3+ [cytosol] + GDP [cytosol] + H+ [cytosol] + Phosphate [cytosol]. Iron (III) transport via ABC system (GTP) (periplasm), encoded by WP_061923785.1.
- Enterochelin [cytosol] + H+ [periplasm] → H+ [cytosol] + Enterochelin [periplasm]. Enterochelin transport (secretion), encoded by WP_061923835.1.
- Formamide [cytosol] ⇌ Formamide [periplasm]. Formamide transport, no gene assigned.
- Formate [cytosol] → Formate [periplasm]. Formate transport via diffusion (cytoplasm to periplasm), no gene assigned.
- D-Fructuronate [periplasm] + H+ [periplasm] ⇌ D-Fructuronate [cytosol] + H+ [cytosol]. D-fructuronate transport via proton symport, reversible (periplasm), no gene assigned.
- D-Galacturonate [periplasm] + H+ [periplasm] ⇌ D-Galacturonate [cytosol] + H+ [cytosol]. D-galacturonate transport via proton symport, reversible (periplasm), encoded by WP_061922286.1.
- D-Glucuronate [periplasm] + H+ [periplasm] ⇌ D-Glucuronate [cytosol] + H+ [cytosol]. D-glucuronate transport via proton symport, reversible (periplasm), encoded by WP_061922286.1.
- L-Glutamate [periplasm] + H+ [periplasm] ⇌ L-Glutamate [cytosol] + H+ [cytosol]. L-glutamate transport via proton symport, reversible (periplasm), encoded by WP_061921689.1 or WP_061921889.1.
- ATP [cytosol] + H2O [cytosol] + Glycerol 3-phosphate [periplasm] → ADP [cytosol] + Glycerol 3-phosphate [cytosol] + H+ [cytosol] + Phosphate [cytosol]. Sn-Glycerol 3-phosphate transport via ABC system (periplasm) (EC 3.6.3.20), no gene assigned.
- Glycerol [cytosol] ⇌ Glycerol [periplasm]. Glycerol transport via channel (periplasm), spontaneous (no gene).
- ATP [cytosol] + Reduced glutathione [cytosol] + H2O [cytosol] → ADP [cytosol] + H+ [cytosol] + Phosphate [cytosol] + Reduced glutathione [periplasm]. Glutathione export via ABC system (cytoplasm to periplasm), encoded by WP_061926293.1.
- Guanine [periplasm] ⇌ Guanine [cytosol]. Guanine transport via diffusion (periplasm), no gene assigned.
- H2O [periplasm] ⇌ H2O [cytosol]. H2O transport via diffusion (periplasm), spontaneous (no gene).
- H2 [periplasm] ⇌ H2 [cytosol]. Hydrogen transport diffusion (periplasm), spontaneous (no gene).
- Hypoxanthine [periplasm] ⇌ Hypoxanthine [cytosol]. Hypoxanthine transport (periplasm), no gene assigned.
- ATP [cytosol] + H2O [cytosol] + L-Isoleucine [periplasm] → ADP [cytosol] + H+ [cytosol] + L-Isoleucine [cytosol] + Phosphate [cytosol]. L-isoleucine transport via ABC system (periplasm), no gene assigned.
- Methanol [periplasm] ⇌ Methanol [cytosol]. Methanol reversible transport via diffusion (periplasm), spontaneous (no gene).
- ATP [cytosol] + H2O [cytosol] + 1,2-didodecanoyl-sn-glycerol 3-phosphate [cytosol] → ADP [cytosol] + H+ [cytosol] + Phosphate [cytosol] + 1,2-didodecanoyl-sn-glycerol 3-phosphate [periplasm]. Phosphatidate transport via ABC system (n-C12:0, periplasm), encoded by WP_061926293.1 or WP_083440160.1.
- ATP [cytosol] + H2O [cytosol] + 1,2-ditetradecanoyl-sn-glycerol 3-phosphate [cytosol] → ADP [cytosol] + H+ [cytosol] + Phosphate [cytosol] + 1,2-ditetradecanoyl-sn-glycerol 3-phosphate [periplasm]. Phosphatidate transport via ABC system (n-C14:0, periplasm), encoded by WP_061926293.1 or WP_083440160.1.
- ATP [cytosol] + H2O [cytosol] + 1,2-ditetradec-7-enoyl-sn-glycerol 3-phosphate [cytosol] → ADP [cytosol] + H+ [cytosol] + Phosphate [cytosol] + 1,2-ditetradec-7-enoyl-sn-glycerol 3-phosphate [periplasm]. Phosphatidate transport via ABC system (n-C14:1, periplasm), encoded by WP_061926293.1 or WP_083440160.1.
- ATP [cytosol] + H2O [cytosol] + 1,2-dihexadecanoyl-sn-glycerol 3-phosphate [cytosol] → ADP [cytosol] + H+ [cytosol] + Phosphate [cytosol] + 1,2-dihexadecanoyl-sn-glycerol 3-phosphate [periplasm]. Phosphatidate transport via ABC system (n-C16:0, periplasm), encoded by WP_061926293.1 or WP_083440160.1.
- ATP [cytosol] + H2O [cytosol] + 1,2-dihexadec-9-enoyl-sn-glycerol 3-phosphate [cytosol] → ADP [cytosol] + H+ [cytosol] + Phosphate [cytosol] + 1,2-dihexadec-9-enoyl-sn-glycerol 3-phosphate [periplasm]. Phosphatidate transport via ABC system (n-C16:1, periplasm), encoded by WP_061926293.1 or WP_083440160.1.
- ATP [cytosol] + H2O [cytosol] + 1,2-dioctadecanoyl-sn-glycerol 3-phosphate [cytosol] → ADP [cytosol] + H+ [cytosol] + Phosphate [cytosol] + 1,2-dioctadecanoyl-sn-glycerol 3-phosphate [periplasm]. Phosphatidate transport via ABC system (n-C18:0, periplasm), encoded by WP_061926293.1 or WP_083440160.1.
- ATP [cytosol] + H2O [cytosol] + 1,2-dioctadec-11-enoyl-sn-glycerol 3-phosphate [cytosol] → ADP [cytosol] + H+ [cytosol] + Phosphate [cytosol] + 1,2-dioctadec-11-enoyl-sn-glycerol 3-phosphate [periplasm]. Phosphatidate transport via ABC system (n-C18:1, periplasm), encoded by WP_061926293.1 or WP_083440160.1.
- H+ [periplasm] + Phenylacetaldehyde [periplasm] ⇌ H+ [cytosol] + Phenylacetaldehyde [cytosol]. Phenylacetaldehyde reversible transport via proton symport (periplasm), no gene assigned.
- ATP [cytosol] + H2O [cytosol] + Phosphatidylethanolamine (didodecanoyl, n-C12:0) [cytosol] → ADP [cytosol] + H+ [cytosol] + Phosphate [cytosol] + Phosphatidylethanolamine (didodecanoyl, n-C12:0) [periplasm]. Phosphatidylethanolamine transport via ABC system (n-C12:0, periplasm), encoded by WP_061926293.1 or WP_083440160.1.
- ATP [cytosol] + H2O [cytosol] + Phosphatidylethanolamine (ditetradecanoyl, n-C14:0) [cytosol] → ADP [cytosol] + H+ [cytosol] + Phosphate [cytosol] + Phosphatidylethanolamine (ditetradecanoyl, n-C14:0) [periplasm]. Phosphatidylethanolamine transport via ABC system (n-C14:0, periplasm), encoded by WP_061926293.1 or WP_083440160.1.
- ATP [cytosol] + H2O [cytosol] + Phosphatidylethanolamine (ditetradec-7-enoyl, n-C14:1) [cytosol] → ADP [cytosol] + H+ [cytosol] + Phosphate [cytosol] + Phosphatidylethanolamine (ditetradec-7-enoyl, n-C14:1) [periplasm]. Phosphatidylethanolamine transport via ABC system (n-C14:1, periplasm), encoded by WP_061926293.1 or WP_083440160.1.
- ATP [cytosol] + H2O [cytosol] + Phosphatidylethanolamine (dihexadecanoyl, n-C16:0) [cytosol] → ADP [cytosol] + H+ [cytosol] + Phosphate [cytosol] + Phosphatidylethanolamine (dihexadecanoyl, n-C16:0) [periplasm]. Phosphatidylethanolamine transport via ABC system (n-C16:0, periplasm), encoded by WP_061926293.1 or WP_083440160.1.
- ATP [cytosol] + H2O [cytosol] + Phosphatidylethanolamine (dihexadec-9enoyl, n-C16:1) [cytosol] → ADP [cytosol] + H+ [cytosol] + Phosphate [cytosol] + Phosphatidylethanolamine (dihexadec-9enoyl, n-C16:1) [periplasm]. Phosphatidylethanolamine transport via ABC system (n-C16:1, periplasm), encoded by WP_061926293.1 or WP_083440160.1.
- ATP [cytosol] + H2O [cytosol] + Phosphatidylethanolamine (dioctadecanoyl, n-C18:0) [cytosol] → ADP [cytosol] + H+ [cytosol] + Phosphate [cytosol] + Phosphatidylethanolamine (dioctadecanoyl, n-C18:0) [periplasm]. Phosphatidylethanolamine transport via ABC system (n-C18:0, periplasm), encoded by WP_061926293.1 or WP_083440160.1.
- ATP [cytosol] + H2O [cytosol] + Phosphatidylethanolamine (dioctadec-11-enoyl, n-C18:1) [cytosol] → ADP [cytosol] + H+ [cytosol] + Phosphate [cytosol] + Phosphatidylethanolamine (dioctadec-11-enoyl, n-C18:1) [periplasm]. Phosphatidylethanolamine transport via ABC system (n-C18:1, periplasm), encoded by WP_061926293.1 or WP_083440160.1.
- ATP [cytosol] + H2O [cytosol] + Phosphatidylglycerol (didodecanoyl, n-C12:0) [cytosol] → ADP [cytosol] + H+ [cytosol] + Phosphate [cytosol] + Phosphatidylglycerol (didodecanoyl, n-C12:0) [periplasm]. Phosphatidylglycerol transport via ABC system (n-C12:0, periplasm), encoded by WP_061926293.1 or WP_083440160.1.
- ATP [cytosol] + H2O [cytosol] + Phosphatidylglycerol (ditetradecanoyl, n-C14:0) [cytosol] → ADP [cytosol] + H+ [cytosol] + Phosphate [cytosol] + Phosphatidylglycerol (ditetradecanoyl, n-C14:0) [periplasm]. Phosphatidylglycerol transport via ABC system (n-C14:0, periplasm), encoded by WP_061926293.1 or WP_083440160.1.
- ATP [cytosol] + H2O [cytosol] + Phosphatidylglycerol (ditetradec-7-enoyl, n-C14:1) [cytosol] → ADP [cytosol] + H+ [cytosol] + Phosphate [cytosol] + Phosphatidylglycerol (ditetradec-7-enoyl, n-C14:1) [periplasm]. Phosphatidylglycerol transport via ABC system (n-C14:1, periplasm), encoded by WP_061926293.1 or WP_083440160.1.
- ATP [cytosol] + H2O [cytosol] + Phosphatidylglycerol (dihexadecanoyl, n-C16:0) [cytosol] → ADP [cytosol] + H+ [cytosol] + Phosphate [cytosol] + Phosphatidylglycerol (dihexadecanoyl, n-C16:0) [periplasm]. Phosphatidylglycerol transport via ABC system (n-C16:0, periplasm), encoded by WP_061926293.1 or WP_083440160.1.
- ATP [cytosol] + H2O [cytosol] + Phosphatidylglycerol (dihexadec-9-enoyl, n-C16:1) [cytosol] → ADP [cytosol] + H+ [cytosol] + Phosphate [cytosol] + Phosphatidylglycerol (dihexadec-9-enoyl, n-C16:1) [periplasm]. Phosphatidylglycerol transport via ABC system (n-C16:1, periplasm), encoded by WP_061926293.1 or WP_083440160.1.
- ATP [cytosol] + H2O [cytosol] + Phosphatidylglycerol (dioctadecanoyl, n-C18:0) [cytosol] → ADP [cytosol] + H+ [cytosol] + Phosphate [cytosol] + Phosphatidylglycerol (dioctadecanoyl, n-C18:0) [periplasm]. Phosphatidylglycerol transport via ABC system (n-C18:0, periplasm), encoded by WP_061926293.1 or WP_083440160.1.
- ATP [cytosol] + H2O [cytosol] + Phosphatidylglycerol (dioctadec-11-enoyl, n-C18:1) [cytosol] → ADP [cytosol] + H+ [cytosol] + Phosphate [cytosol] + Phosphatidylglycerol (dioctadec-11-enoyl, n-C18:1) [periplasm]. Phosphatidylglycerol transport via ABC system (n-C18:1, periplasm), encoded by WP_061926293.1 or WP_083440160.1.
- ATP [cytosol] + H2O [cytosol] + Phosphatidylglycerophosphate (didodecanoyl, n-C12:0) [cytosol] → ADP [cytosol] + H+ [cytosol] + Phosphate [cytosol] + Phosphatidylglycerophosphate (didodecanoyl, n-C12:0) [periplasm]. Phosphatidylglycerophosphate transport via ABC system (n-C12:0, periplasm), encoded by WP_061926293.1 or WP_083440160.1.
- ATP [cytosol] + H2O [cytosol] + Phosphatidylglycerophosphate (ditetradecanoyl, n-C14:0) [cytosol] → ADP [cytosol] + H+ [cytosol] + Phosphate [cytosol] + Phosphatidylglycerophosphate (ditetradecanoyl, n-C14:0) [periplasm]. Phosphatidylglycerophosphate transport via ABC system (n-C14:0, periplasm), encoded by WP_061926293.1 or WP_083440160.1.
- ATP [cytosol] + H2O [cytosol] + Phosphatidylglycerophosphate (ditetradec-7-enoyl, n-C14:1) [cytosol] → ADP [cytosol] + H+ [cytosol] + Phosphate [cytosol] + Phosphatidylglycerophosphate (ditetradec-7-enoyl, n-C14:1) [periplasm]. Phosphatidylglycerophosphate transport via ABC system (n-C14:1, periplasm), encoded by WP_061926293.1 or WP_083440160.1.
- ATP [cytosol] + H2O [cytosol] + Phosphatidylglycerophosphate (dihexadecanoyl, n-C16:0) [cytosol] → ADP [cytosol] + H+ [cytosol] + Phosphate [cytosol] + Phosphatidylglycerophosphate (dihexadecanoyl, n-C16:0) [periplasm]. Phosphatidylglycerophosphate transport via ABC system (n-C16:0, periplasm), encoded by WP_061926293.1 or WP_083440160.1.
- ATP [cytosol] + H2O [cytosol] + Phosphatidylglycerophosphate (dihexadec-9-enoyl, n-C16:1) [cytosol] → ADP [cytosol] + H+ [cytosol] + Phosphate [cytosol] + Phosphatidylglycerophosphate (dihexadec-9-enoyl, n-C16:1) [periplasm]. Phosphatidylglycerophosphate transport via ABC system (n-C16:1, periplasm), encoded by WP_061926293.1 or WP_083440160.1.
- ATP [cytosol] + H2O [cytosol] + Phosphatidylglycerophosphate (dioctadecanoyl, n-C18:0) [cytosol] → ADP [cytosol] + H+ [cytosol] + Phosphate [cytosol] + Phosphatidylglycerophosphate (dioctadecanoyl, n-C18:0) [periplasm]. Phosphatidylglycerophosphate transport via ABC system (n-C18:0, periplasm), encoded by WP_061926293.1 or WP_083440160.1.
- ATP [cytosol] + H2O [cytosol] + Phosphatidylglycerophosphate (dioctadec-11-enoyl, n-C18:1) [cytosol] → ADP [cytosol] + H+ [cytosol] + Phosphate [cytosol] + Phosphatidylglycerophosphate (dioctadec-11-enoyl, n-C18:1) [periplasm]. Phosphatidylglycerophosphate transport via ABC system (n-C18:1, periplasm), encoded by WP_061926293.1 or WP_083440160.1.
- H2O [cytosol] + Diphosphate [cytosol] → 2 Phosphate [cytosol] + H+ [periplasm]. Inorganic diphosphatase (one proton translocation) (periplasm) (EC 3.6.1.1), encoded by WP_061927607.1.
- H+ [periplasm] + Propionate (n-C3:0) [periplasm] → H+ [cytosol] + Propionate (n-C3:0) [cytosol]. H+/Propionate symporter (periplasm), encoded by WP_061922371.1.
- Sodium [periplasm] + Propionate (n-C3:0) [periplasm] → Sodium [cytosol] + Propionate (n-C3:0) [cytosol]. Na+/Propionate symporter (periplasm), encoded by WP_061922371.1.
- ATP [cytosol] + H2O [cytosol] + L-Prolinylglycine [periplasm] → ADP [cytosol] + H+ [cytosol] + Phosphate [cytosol] + L-Prolinylglycine [cytosol]. L-Prolinylglycine (Pro-Gly) transport via ABC system (periplasm), no gene assigned.
- H+ [periplasm] + L-Proline [periplasm] ⇌ H+ [cytosol] + L-Proline [cytosol]. L-proline reversible transport via proton symport (periplasm), encoded by WP_061923933.1.
- Sodium [periplasm] + L-Proline [periplasm] → Sodium [cytosol] + L-Proline [cytosol]. Na+/Proline-L symporter (periplasm), encoded by WP_061924714.1.
- H+ [periplasm] + Pyruvate [periplasm] ⇌ H+ [cytosol] + Pyruvate [cytosol]. Pyruvate reversible transport via proton symport (periplasm), encoded by WP_061922371.1.
- Sodium [periplasm] + Pyruvate [periplasm] → Sodium [cytosol] + Pyruvate [cytosol]. Pyruvate transport via sodium symport, encoded by WP_061922371.1.
- ATP [cytosol] + H2O [cytosol] + Taurine [periplasm] → ADP [cytosol] + H+ [cytosol] + Phosphate [cytosol] + Taurine [cytosol]. Taurine transport via ABC system (periplasm) (EC 3.6.3.36), no gene assigned.
- H+ [periplasm] + Thymidine [periplasm] ⇌ H+ [cytosol] + Thymidine [cytosol]. Thymidine transport in via proton symport (periplasm), no gene assigned.
- Toluene [periplasm] ⇌ Toluene [cytosol]. Toluene transport via diffusion, no gene assigned.
- H+ [periplasm] + L-Valine [periplasm] ⇌ H+ [cytosol] + L-Valine [cytosol]. L-valine reversible transport via proton symport (periplasm), no gene assigned.
- Citrate [cytosol] + H+ [periplasm] → H+ [cytosol] + Citrate [periplasm]. Citrate transport out via proton antiport (periplasm), no gene assigned.
- Succinate [cytosol] + Citrate [periplasm] → Citrate [cytosol] + Succinate [periplasm]. Citrate transport via succinate antiport (periplasm), encoded by WP_061922222.1.
- H+ [cytosol] + Indole [cytosol] → H+ [periplasm] + Indole [periplasm]. Indole transport via proton symport, irreversible (periplasm), encoded by WP_061926347.1 or (WP_061926347.1 and WP_061926954.1 and WP_061927124.1).
- H+ [periplasm] + Indole [periplasm] ⇌ H+ [cytosol] + Indole [cytosol]. Indole transport via proton symport, reversible (periplasm), no gene assigned.
- H+ [periplasm] + Melibiose [periplasm] → H+ [cytosol] + Melibiose [cytosol]. Melibiose transport in via symport (periplasm), encoded by WP_061922161.1.
- Melibiose [cytosol] + H+ [periplasm] → H+ [cytosol] + Melibiose [periplasm]. Melibiose transport in via antiport (periplasm), no gene assigned.
- L-Threonine [cytosol] + H+ [periplasm] → H+ [cytosol] + L-Threonine [periplasm]. L-threonine efflux transport via proton antiport (periplasm), encoded by WP_061926180.1.
- H+ [periplasm] + L-Threonine [periplasm] ⇌ H+ [cytosol] + L-Threonine [cytosol]. L-threonine reversible transport via proton symport (periplasm), no gene assigned.